Organism: Salix purpurea
Source: PlantRegMap
Method: promoter scan with the factor's binding motif, no further support

Genes with the motif in their promoter (1188):
SapurV1A.0288s0170, SapurV1A.0344s0090, SapurV1A.0806s0170, SapurV1A.0054s0420, SapurV1A.0225s0290, SapurV1A.0168s0230, SapurV1A.2558s0020, SapurV1A.0087s0020, SapurV1A.0579s0170, SapurV1A.1364s0030, SapurV1A.0845s0020, SapurV1A.0021s0140, SapurV1A.0223s0030, SapurV1A.0011s0520, SapurV1A.0749s0110, SapurV1A.0089s0090, SapurV1A.0794s0100, SapurV1A.0245s0020, SapurV1A.4291s0010, SapurV1A.0949s0060, SapurV1A.2504s0030, SapurV1A.2295s0010, SapurV1A.1164s0050, SapurV1A.1413s0040, SapurV1A.0094s0410,
SapurV1A.0416s0100, SapurV1A.0032s0220, SapurV1A.1047s0030, SapurV1A.1287s0020, SapurV1A.0703s0170, SapurV1A.6233s0010, SapurV1A.0289s0220, SapurV1A.0187s0360, SapurV1A.0070s0580, SapurV1A.0606s0100, SapurV1A.1362s0010, SapurV1A.1082s0010, SapurV1A.0014s0970, SapurV1A.0370s0160, SapurV1A.1400s0050, SapurV1A.0717s0050, SapurV1A.0389s0020, SapurV1A.0018s0650, SapurV1A.0114s0440, SapurV1A.0365s0100, SapurV1A.0176s0120, SapurV1A.0020s0140, SapurV1A.0153s0480, SapurV1A.0109s0010, SapurV1A.2881s0010,
SapurV1A.0105s0410, SapurV1A.0137s0260, SapurV1A.0391s0040, SapurV1A.0130s0040, SapurV1A.0368s0120, SapurV1A.0757s0060, SapurV1A.0770s0080, SapurV1A.0105s0170, SapurV1A.2301s0020, SapurV1A.0111s0180, SapurV1A.1232s0030, SapurV1A.3824s0020, SapurV1A.0002s0130, SapurV1A.0920s0070, SapurV1A.0006s0810, SapurV1A.0069s0150, SapurV1A.0589s0050, SapurV1A.0320s0040, SapurV1A.0114s0400, SapurV1A.1588s0020, SapurV1A.0023s0640, SapurV1A.0650s0150, SapurV1A.1561s0050, SapurV1A.0612s0180, SapurV1A.0001s2060,
SapurV1A.0012s0860, SapurV1A.0733s0100, SapurV1A.1325s0040, SapurV1A.0769s0150, SapurV1A.1331s0050, SapurV1A.0007s0990, SapurV1A.0301s0110, SapurV1A.1280s0010, SapurV1A.0072s0160, SapurV1A.0340s0140, SapurV1A.0400s0010, SapurV1A.0604s0150, SapurV1A.0751s0120, SapurV1A.0166s0190, SapurV1A.0499s0250, SapurV1A.0017s0910, SapurV1A.0065s0720, SapurV1A.0613s0060, SapurV1A.1535s0030, SapurV1A.0115s0230, SapurV1A.1184s0020, SapurV1A.0666s0130, SapurV1A.0585s0140, SapurV1A.1483s0020, SapurV1A.0191s0400,
SapurV1A.2556s0030, SapurV1A.0162s0440, SapurV1A.0173s0140, SapurV1A.0223s0190, SapurV1A.0099s0140, SapurV1A.0003s0200, SapurV1A.0475s0130, SapurV1A.3158s0010, SapurV1A.2801s0020, SapurV1A.0316s0260, SapurV1A.0188s0390, SapurV1A.0024s0260, SapurV1A.0002s0010, SapurV1A.0321s0360, SapurV1A.1271s0020, SapurV1A.1677s0030, SapurV1A.0152s0020, SapurV1A.0672s0090, SapurV1A.0577s0290, SapurV1A.0009s0840, SapurV1A.0333s0330, SapurV1A.0096s0400, SapurV1A.2053s0010, SapurV1A.1138s0060, SapurV1A.0031s0100,
SapurV1A.1483s0030, SapurV1A.1030s0120, SapurV1A.0006s1540, SapurV1A.0551s0030, SapurV1A.0016s0200, SapurV1A.0188s0330, SapurV1A.0183s0220, SapurV1A.0114s0580, SapurV1A.1119s0020, SapurV1A.0542s0100, SapurV1A.1290s0030, SapurV1A.0490s0070, SapurV1A.0096s0150, SapurV1A.1346s0030, SapurV1A.0498s0300, SapurV1A.0521s0170, SapurV1A.0198s0010, SapurV1A.0298s0020, SapurV1A.0177s0230, SapurV1A.0619s0020, SapurV1A.0062s0100, SapurV1A.1917s0010, SapurV1A.0028s0240, SapurV1A.1105s0060, SapurV1A.1455s0010,
SapurV1A.0461s0050, SapurV1A.0314s0320, SapurV1A.0053s0150, SapurV1A.0163s0070, SapurV1A.0059s0640, SapurV1A.0240s0190, SapurV1A.0080s0290, SapurV1A.0767s0010, SapurV1A.0009s0240, SapurV1A.1172s0020, SapurV1A.0599s0010, SapurV1A.0041s0170, SapurV1A.1416s0050, SapurV1A.0066s0210, SapurV1A.1647s0040, SapurV1A.2243s0030, SapurV1A.0692s0030, SapurV1A.0268s0080, SapurV1A.0933s0180, SapurV1A.0382s0240, SapurV1A.0733s0090, SapurV1A.1179s0050, SapurV1A.0531s0220, SapurV1A.0266s0480, SapurV1A.0321s0340,
SapurV1A.0474s0160, SapurV1A.1119s0010, SapurV1A.1293s0060, SapurV1A.1493s0060, SapurV1A.1573s0080, SapurV1A.1090s0080, SapurV1A.0158s0320, SapurV1A.0908s0030, SapurV1A.0046s0200, SapurV1A.0084s0040, SapurV1A.4211s0010, SapurV1A.0084s0610, SapurV1A.0268s0030, SapurV1A.0480s0210, SapurV1A.0097s0050, SapurV1A.0522s0040, SapurV1A.1493s0040, SapurV1A.0948s0110, SapurV1A.0580s0120, SapurV1A.0253s0170, SapurV1A.0107s0070, SapurV1A.0755s0100, SapurV1A.0629s0190, SapurV1A.1631s0040, SapurV1A.0006s0310,
SapurV1A.0013s0770, SapurV1A.0039s0380, SapurV1A.0022s0640, SapurV1A.0468s0300, SapurV1A.2596s0010, SapurV1A.1486s0120, SapurV1A.0918s0170, SapurV1A.0014s0870, SapurV1A.0093s0260, SapurV1A.0595s0030, SapurV1A.0295s0210, SapurV1A.0106s0270, SapurV1A.0846s0210, SapurV1A.0035s0800, SapurV1A.0061s0430, SapurV1A.3094s0030, SapurV1A.0511s0250, SapurV1A.0655s0120, SapurV1A.0260s0310, SapurV1A.0176s0240, SapurV1A.0016s0730, SapurV1A.0736s0010, SapurV1A.0012s0240, SapurV1A.0531s0090, SapurV1A.0025s0090,
SapurV1A.0004s0690, SapurV1A.0337s0080, SapurV1A.1460s0060, SapurV1A.0072s0140, SapurV1A.1510s0030, SapurV1A.0077s0590, SapurV1A.0035s0230, SapurV1A.0131s0370, SapurV1A.0385s0050, SapurV1A.0030s0390, SapurV1A.0158s0160, SapurV1A.2032s0010, SapurV1A.0032s0020, SapurV1A.0994s0040, SapurV1A.0559s0350, SapurV1A.1058s0050, SapurV1A.0226s0130, SapurV1A.0475s0140, SapurV1A.0685s0030, SapurV1A.0024s0340, SapurV1A.0438s0150, SapurV1A.1199s0020, SapurV1A.4930s0010, SapurV1A.0350s0210, SapurV1A.0540s0050,
SapurV1A.0251s0260, SapurV1A.0043s0300, SapurV1A.0452s0110, SapurV1A.0553s0110, SapurV1A.0735s0050, SapurV1A.0206s0270, SapurV1A.0114s0220, SapurV1A.0008s0270, SapurV1A.2009s0030, SapurV1A.0644s0010, SapurV1A.0354s0160, SapurV1A.0133s0400, SapurV1A.0021s0600, SapurV1A.1016s0050, SapurV1A.1217s0010, SapurV1A.0184s0180, SapurV1A.1822s0030, SapurV1A.0930s0070, SapurV1A.0514s0240, SapurV1A.0364s0270, SapurV1A.0540s0040, SapurV1A.3088s0020, SapurV1A.0817s0060, SapurV1A.0957s0150, SapurV1A.0158s0140,
SapurV1A.0080s0300, SapurV1A.0151s0130, SapurV1A.0533s0130, SapurV1A.0867s0130, SapurV1A.0637s0050, SapurV1A.3778s0010, SapurV1A.0190s0060, SapurV1A.1107s0030, SapurV1A.0419s0080, SapurV1A.1485s0080, SapurV1A.4293s0010, SapurV1A.0834s0040, SapurV1A.0277s0180, SapurV1A.0224s0160, SapurV1A.0616s0070, SapurV1A.0427s0010, SapurV1A.0159s0260, SapurV1A.0108s0360, SapurV1A.0045s0580, SapurV1A.0863s0020, SapurV1A.0320s0140, SapurV1A.0498s0230, SapurV1A.0787s0010, SapurV1A.2554s0010, SapurV1A.0150s0170,
SapurV1A.0001s0580, SapurV1A.0096s0010, SapurV1A.0124s0350, SapurV1A.2529s0020, SapurV1A.0187s0190, SapurV1A.0279s0350, SapurV1A.0004s0180, SapurV1A.0584s0010, SapurV1A.0024s0050, SapurV1A.0103s0210, SapurV1A.0110s0040, SapurV1A.0677s0060, SapurV1A.0027s0860, SapurV1A.1521s0010, SapurV1A.0963s0090, SapurV1A.0580s0130, SapurV1A.1463s0020, SapurV1A.0018s0240, SapurV1A.0287s0260, SapurV1A.0474s0080, SapurV1A.1444s0010, SapurV1A.0123s0090, SapurV1A.0014s0370, SapurV1A.2296s0030, SapurV1A.0159s0030,
SapurV1A.0586s0170, SapurV1A.0345s0110, SapurV1A.0005s1150, SapurV1A.0918s0130, SapurV1A.0013s1050, SapurV1A.0220s0120, SapurV1A.0241s0220, SapurV1A.0021s0260, SapurV1A.0368s0260, SapurV1A.0456s0150, SapurV1A.0356s0200, SapurV1A.0525s0140, SapurV1A.0339s0070, SapurV1A.0255s0190, SapurV1A.0803s0010, SapurV1A.0808s0080, SapurV1A.0776s0130, SapurV1A.0484s0340, SapurV1A.0188s0030, SapurV1A.0015s0960, SapurV1A.0587s0090, SapurV1A.1253s0020, SapurV1A.0704s0030, SapurV1A.0655s0170, SapurV1A.0042s0370,
SapurV1A.0266s0460, SapurV1A.0021s0980, SapurV1A.0422s0160, SapurV1A.1244s0010, SapurV1A.0072s0700, SapurV1A.1285s0100, SapurV1A.0098s0010, SapurV1A.0200s0330, SapurV1A.0304s0040, SapurV1A.0413s0010, SapurV1A.1024s0040, SapurV1A.0003s0990, SapurV1A.0145s0390, SapurV1A.0640s0200, SapurV1A.0065s0160, SapurV1A.0427s0110, SapurV1A.0074s0330, SapurV1A.0494s0180, SapurV1A.0306s0110, SapurV1A.0071s0350, SapurV1A.0628s0030, SapurV1A.0046s0150, SapurV1A.0918s0010, SapurV1A.0152s0540, SapurV1A.0242s0280,
SapurV1A.0024s0180, SapurV1A.0636s0110, SapurV1A.0103s0280, SapurV1A.0442s0120, SapurV1A.0441s0020, SapurV1A.0661s0050, SapurV1A.0061s0250, SapurV1A.0549s0020, SapurV1A.0947s0060, SapurV1A.0176s0330, SapurV1A.0900s0060, SapurV1A.0589s0100, SapurV1A.0223s0340, SapurV1A.4265s0010, SapurV1A.0481s0080, SapurV1A.0045s0080, SapurV1A.0150s0130, SapurV1A.0841s0020, SapurV1A.0001s1180, SapurV1A.1693s0020, SapurV1A.0130s0200, SapurV1A.0989s0040, SapurV1A.3773s0010, SapurV1A.0303s0130, SapurV1A.0129s0500,
SapurV1A.2957s0010, SapurV1A.0038s0560, SapurV1A.0717s0140, SapurV1A.1581s0050, SapurV1A.0051s0270, SapurV1A.0343s0080, SapurV1A.0141s0110, SapurV1A.1647s0030, SapurV1A.0691s0120, SapurV1A.2250s0030, SapurV1A.0205s0200, SapurV1A.0297s0070, SapurV1A.1790s0050, SapurV1A.0103s0290, SapurV1A.0157s0110, SapurV1A.0153s0170, SapurV1A.0189s0070, SapurV1A.1453s0060, SapurV1A.0499s0100, SapurV1A.0018s0870, SapurV1A.1301s0040, SapurV1A.1300s0090, SapurV1A.0099s0380, SapurV1A.0340s0250, SapurV1A.0681s0080,
SapurV1A.3385s0020, SapurV1A.0053s0370, SapurV1A.0249s0140, SapurV1A.0003s0810, SapurV1A.1758s0050, SapurV1A.0481s0120, SapurV1A.1442s0040, SapurV1A.0498s0260, SapurV1A.0034s0160, SapurV1A.0020s0350, SapurV1A.0277s0220, SapurV1A.0777s0070, SapurV1A.0248s0250, SapurV1A.0032s0290, SapurV1A.0264s0190, SapurV1A.0094s0080, SapurV1A.0387s0100, SapurV1A.0029s0110, SapurV1A.1055s0150, SapurV1A.1595s0040, SapurV1A.0221s0040, SapurV1A.0106s0090, SapurV1A.3977s0020, SapurV1A.1596s0060, SapurV1A.0703s0010,
SapurV1A.0023s0780, SapurV1A.1745s0030, SapurV1A.0405s0180, SapurV1A.0097s0120, SapurV1A.1086s0110, SapurV1A.0047s0720, SapurV1A.0505s0080, SapurV1A.0405s0150, SapurV1A.0223s0230, SapurV1A.0730s0150, SapurV1A.0336s0100, SapurV1A.0021s0080, SapurV1A.0335s0030, SapurV1A.3851s0010, SapurV1A.0024s0850, SapurV1A.4879s0010, SapurV1A.1496s0060, SapurV1A.2078s0050, SapurV1A.0090s0190, SapurV1A.0369s0100, SapurV1A.0222s0110, SapurV1A.0581s0140, SapurV1A.3425s0010, SapurV1A.0177s0120, SapurV1A.2004s0010,
SapurV1A.0245s0060, SapurV1A.0001s1110, SapurV1A.0130s0010, SapurV1A.0475s0050, SapurV1A.0888s0150, SapurV1A.0637s0030, SapurV1A.0015s0460, SapurV1A.0415s0020, SapurV1A.2000s0010, SapurV1A.0853s0060, SapurV1A.3781s0010, SapurV1A.0292s0170, SapurV1A.0772s0040, SapurV1A.3208s0030, SapurV1A.0539s0220, SapurV1A.0768s0170, SapurV1A.1078s0170, SapurV1A.0055s0170, SapurV1A.0970s0060, SapurV1A.0184s0430, SapurV1A.1713s0040, SapurV1A.1887s0010, SapurV1A.0166s0230, SapurV1A.1523s0050, SapurV1A.1256s0040,
SapurV1A.0306s0040, SapurV1A.1457s0050, SapurV1A.0426s0110, SapurV1A.0007s0150, SapurV1A.0100s0320, SapurV1A.0184s0330, SapurV1A.0330s0060, SapurV1A.0374s0230, SapurV1A.0279s0270, SapurV1A.0073s0230, SapurV1A.1240s0100, SapurV1A.0957s0100, SapurV1A.0001s2190, SapurV1A.0142s0260, SapurV1A.0342s0190, SapurV1A.0469s0020, SapurV1A.0668s0180, SapurV1A.0219s0290, SapurV1A.0667s0070, SapurV1A.0187s0400, SapurV1A.0258s0120, SapurV1A.0033s0280, SapurV1A.0855s0030, SapurV1A.5367s0010, SapurV1A.0214s0070,
SapurV1A.0113s0180, SapurV1A.0538s0110, SapurV1A.0096s0230, SapurV1A.0055s0250, SapurV1A.0162s0390, SapurV1A.0662s0150, SapurV1A.0219s0150, SapurV1A.0643s0220, SapurV1A.0978s0100, SapurV1A.0208s0230, SapurV1A.0930s0110, SapurV1A.0825s0060, SapurV1A.0553s0090, SapurV1A.2511s0010, SapurV1A.0023s0200, SapurV1A.1164s0090, SapurV1A.0081s0390, SapurV1A.0006s1370, SapurV1A.0167s0380, SapurV1A.0049s0150, SapurV1A.1842s0020, SapurV1A.0552s0050, SapurV1A.0038s0910, SapurV1A.0067s0040, SapurV1A.0222s0170,
SapurV1A.0459s0230, SapurV1A.2437s0020, SapurV1A.0072s0630, SapurV1A.0005s0870, SapurV1A.1428s0060, SapurV1A.2088s0020, SapurV1A.0005s0950, SapurV1A.0835s0060, SapurV1A.0443s0030, SapurV1A.0429s0340, SapurV1A.0139s0400, SapurV1A.1409s0090, SapurV1A.0027s0310, SapurV1A.0015s0290, SapurV1A.0023s0090, SapurV1A.3326s0010, SapurV1A.0622s0160, SapurV1A.0035s0400, SapurV1A.0149s0440, SapurV1A.0929s0030, SapurV1A.1095s0020, SapurV1A.4081s0010, SapurV1A.1217s0050, SapurV1A.3197s0020, SapurV1A.5364s0010,
SapurV1A.0215s0220, SapurV1A.1720s0050, SapurV1A.1455s0020, SapurV1A.0601s0040, SapurV1A.0126s0190, SapurV1A.0631s0010, SapurV1A.0332s0180, SapurV1A.1377s0080, SapurV1A.5364s0020, SapurV1A.0309s0120, SapurV1A.0025s0940, SapurV1A.0204s0180, SapurV1A.0716s0040, SapurV1A.0209s0300, SapurV1A.2968s0020, SapurV1A.0329s0050, SapurV1A.0060s0490, SapurV1A.7167s0010, SapurV1A.0512s0040, SapurV1A.0010s0960, SapurV1A.0211s0200, SapurV1A.0164s0170, SapurV1A.0159s0150, SapurV1A.0373s0040, SapurV1A.2132s0010,
SapurV1A.0020s0060, SapurV1A.0032s0250, SapurV1A.1243s0020, SapurV1A.2062s0030, SapurV1A.0072s0690, SapurV1A.3640s0010, SapurV1A.0333s0080, SapurV1A.0084s0580, SapurV1A.0207s0100, SapurV1A.0643s0040, SapurV1A.0462s0020, SapurV1A.0970s0110, SapurV1A.3101s0010, SapurV1A.1747s0060, SapurV1A.3303s0020, SapurV1A.0086s0670, SapurV1A.0045s0130, SapurV1A.0046s0030, SapurV1A.0286s0140, SapurV1A.2062s0040, SapurV1A.0449s0250, SapurV1A.1131s0040, SapurV1A.0092s0100, SapurV1A.1115s0010, SapurV1A.0036s0070,
SapurV1A.0061s0720, SapurV1A.0041s0300, SapurV1A.0317s0150, SapurV1A.1801s0040, SapurV1A.0367s0380, SapurV1A.0861s0130, SapurV1A.0021s0430, SapurV1A.0379s0170, SapurV1A.0050s0320, SapurV1A.0043s0360, SapurV1A.0149s0490, SapurV1A.0006s0170, SapurV1A.0742s0030, SapurV1A.5433s0010, SapurV1A.0106s0180, SapurV1A.0022s0270, SapurV1A.0237s0060, SapurV1A.0887s0110, SapurV1A.0230s0260, SapurV1A.0348s0340, SapurV1A.0918s0070, SapurV1A.0420s0190, SapurV1A.0192s0220, SapurV1A.0971s0030, SapurV1A.0348s0080,
SapurV1A.0124s0060, SapurV1A.0017s0830, SapurV1A.2229s0010, SapurV1A.0418s0190, SapurV1A.4036s0010, SapurV1A.0468s0290, SapurV1A.0221s0050, SapurV1A.0900s0040, SapurV1A.1851s0040, SapurV1A.1603s0080, SapurV1A.0555s0120, SapurV1A.0017s0590, SapurV1A.0263s0410, SapurV1A.0134s0170, SapurV1A.0089s0300, SapurV1A.1856s0040, SapurV1A.0005s0420, SapurV1A.0084s0030, SapurV1A.0176s0540, SapurV1A.6501s0010, SapurV1A.0874s0050, SapurV1A.0218s0150, SapurV1A.0371s0150, SapurV1A.3154s0010, SapurV1A.5414s0010,
SapurV1A.0442s0250, SapurV1A.0700s0100, SapurV1A.0570s0040, SapurV1A.0006s0960, SapurV1A.1157s0040, SapurV1A.0374s0260, SapurV1A.0085s0280, SapurV1A.0006s0320, SapurV1A.0039s0590, SapurV1A.0166s0470, SapurV1A.0037s0380, SapurV1A.0280s0380, SapurV1A.1472s0080, SapurV1A.1018s0140, SapurV1A.0531s0060, SapurV1A.0002s0720, SapurV1A.0006s0890, SapurV1A.0034s0700, SapurV1A.0270s0090, SapurV1A.3406s0010, SapurV1A.1013s0080, SapurV1A.1030s0130, SapurV1A.3956s0010, SapurV1A.0374s0030, SapurV1A.0919s0010,
SapurV1A.1212s0160, SapurV1A.0845s0110, SapurV1A.0010s0200, SapurV1A.0293s0050, SapurV1A.0236s0360, SapurV1A.0059s0710, SapurV1A.0037s0710, SapurV1A.0984s0140, SapurV1A.0186s0200, SapurV1A.0237s0110, SapurV1A.0450s0080, SapurV1A.0535s0070, SapurV1A.6704s0020, SapurV1A.2283s0010, SapurV1A.1972s0030, SapurV1A.0632s0010, SapurV1A.0676s0010, SapurV1A.0341s0140, SapurV1A.0803s0170, SapurV1A.0243s0240, SapurV1A.1363s0020, SapurV1A.0267s0090, SapurV1A.0258s0310, SapurV1A.0010s0100, SapurV1A.2311s0030,
SapurV1A.0009s1090, SapurV1A.0103s0240, SapurV1A.0005s1090, SapurV1A.0746s0010, SapurV1A.1107s0130, SapurV1A.0378s0020, SapurV1A.0003s0750, SapurV1A.0272s0150, SapurV1A.0296s0100, SapurV1A.0441s0070, SapurV1A.1329s0020, SapurV1A.0109s0120, SapurV1A.0345s0020, SapurV1A.0530s0080, SapurV1A.3968s0030, SapurV1A.0086s0530, SapurV1A.0060s0740, SapurV1A.0754s0070, SapurV1A.0886s0090, SapurV1A.0054s0430, SapurV1A.4115s0020, SapurV1A.0372s0230, SapurV1A.0023s0680, SapurV1A.5725s0010, SapurV1A.3952s0010,
SapurV1A.0311s0200, SapurV1A.0716s0060, SapurV1A.0862s0140, SapurV1A.0099s0350, SapurV1A.1642s0040, SapurV1A.0003s0160, SapurV1A.1332s0020, SapurV1A.1037s0080, SapurV1A.0684s0130, SapurV1A.0307s0230, SapurV1A.0334s0100, SapurV1A.5233s0010, SapurV1A.2569s0020, SapurV1A.0211s0060, SapurV1A.0021s0180, SapurV1A.0150s0260, SapurV1A.0051s0710, SapurV1A.0505s0160, SapurV1A.0335s0080, SapurV1A.0418s0240, SapurV1A.0012s0920, SapurV1A.0307s0090, SapurV1A.0509s0080, SapurV1A.0066s0290, SapurV1A.0293s0030,
SapurV1A.0250s0390, SapurV1A.0747s0040, SapurV1A.0891s0020, SapurV1A.0413s0170, SapurV1A.0458s0120, SapurV1A.0001s2950, SapurV1A.0728s0100, SapurV1A.0923s0150, SapurV1A.0261s0220, SapurV1A.0014s0940, SapurV1A.0233s0140, SapurV1A.0073s0270, SapurV1A.0919s0020, SapurV1A.1030s0080, SapurV1A.0656s0020, SapurV1A.0972s0040, SapurV1A.0643s0100, SapurV1A.1149s0060, SapurV1A.0773s0140, SapurV1A.0691s0140, SapurV1A.2900s0030, SapurV1A.0644s0110, SapurV1A.2466s0010, SapurV1A.0207s0160, SapurV1A.5969s0010,
SapurV1A.1631s0020, SapurV1A.0014s0950, SapurV1A.0015s0650, SapurV1A.1103s0010, SapurV1A.0053s0740, SapurV1A.0002s0460, SapurV1A.0113s0150, SapurV1A.0027s0580, SapurV1A.0240s0140, SapurV1A.0913s0100, SapurV1A.1917s0020, SapurV1A.0218s0120, SapurV1A.0250s0350, SapurV1A.0015s0930, SapurV1A.1187s0080, SapurV1A.0008s0770, SapurV1A.0262s0090, SapurV1A.0054s0500, SapurV1A.2828s0010, SapurV1A.0052s0530, SapurV1A.0372s0170, SapurV1A.0559s0030, SapurV1A.1055s0110, SapurV1A.0191s0260, SapurV1A.1450s0090,
SapurV1A.0829s0160, SapurV1A.0345s0050, SapurV1A.0421s0030, SapurV1A.0524s0010, SapurV1A.4843s0010, SapurV1A.1588s0030, SapurV1A.0364s0050, SapurV1A.0204s0130, SapurV1A.0145s0130, SapurV1A.0450s0220, SapurV1A.1588s0070, SapurV1A.0901s0050, SapurV1A.0001s1210, SapurV1A.0055s0010, SapurV1A.0242s0290, SapurV1A.0070s0390, SapurV1A.0612s0120, SapurV1A.0888s0030, SapurV1A.0494s0200, SapurV1A.0220s0040, SapurV1A.0817s0090, SapurV1A.0061s0350, SapurV1A.1162s0060, SapurV1A.0035s0780, SapurV1A.0340s0080,
SapurV1A.1622s0080, SapurV1A.0247s0030, SapurV1A.2137s0030, SapurV1A.0355s0090, SapurV1A.0681s0120, SapurV1A.0139s0080, SapurV1A.0164s0220, SapurV1A.0248s0310, SapurV1A.0263s0180, SapurV1A.0368s0110, SapurV1A.0031s0060, SapurV1A.0088s0420, SapurV1A.1416s0030, SapurV1A.0313s0100, SapurV1A.0317s0240, SapurV1A.0282s0070, SapurV1A.0070s0380, SapurV1A.0287s0030, SapurV1A.0001s2160, SapurV1A.0002s0030, SapurV1A.1105s0050, SapurV1A.0797s0070, SapurV1A.0454s0040, SapurV1A.0704s0070, SapurV1A.5141s0010,
SapurV1A.0041s0620, SapurV1A.0231s0350, SapurV1A.0904s0060, SapurV1A.0754s0060, SapurV1A.0530s0070, SapurV1A.1849s0040, SapurV1A.0548s0130, SapurV1A.0122s0010, SapurV1A.1119s0040, SapurV1A.0008s1100, SapurV1A.0027s0730, SapurV1A.1196s0010, SapurV1A.0558s0100, SapurV1A.0133s0430, SapurV1A.0254s0130, SapurV1A.0032s0510, SapurV1A.0962s0140, SapurV1A.4138s0010, SapurV1A.4488s0010, SapurV1A.1212s0030, SapurV1A.1349s0090, SapurV1A.0014s0960, SapurV1A.0136s0250, SapurV1A.0245s0110, SapurV1A.0566s0210,
SapurV1A.1150s0070, SapurV1A.0010s0140, SapurV1A.1200s0050, SapurV1A.0035s0360, SapurV1A.1529s0070, SapurV1A.0248s0300, SapurV1A.0374s0370, SapurV1A.0030s0340, SapurV1A.1667s0010, SapurV1A.0347s0130, SapurV1A.0785s0090, SapurV1A.1672s0040, SapurV1A.0643s0110, SapurV1A.1149s0040, SapurV1A.0115s0280, SapurV1A.0655s0020, SapurV1A.1218s0060, SapurV1A.0096s0460, SapurV1A.0287s0060, SapurV1A.0408s0040, SapurV1A.0128s0210, SapurV1A.2595s0010, SapurV1A.2374s0030, SapurV1A.1344s0040, SapurV1A.1732s0040,
SapurV1A.0023s0060, SapurV1A.0118s0320, SapurV1A.0761s0170, SapurV1A.0704s0080, SapurV1A.1512s0010, SapurV1A.0615s0130, SapurV1A.0259s0220, SapurV1A.0537s0030, SapurV1A.1565s0020, SapurV1A.0571s0210, SapurV1A.0046s0440, SapurV1A.0350s0100, SapurV1A.0281s0040, SapurV1A.1293s0040, SapurV1A.0017s0900, SapurV1A.0408s0130, SapurV1A.0828s0010, SapurV1A.0001s2050, SapurV1A.0418s0260, SapurV1A.0021s0910, SapurV1A.0382s0100, SapurV1A.0176s0510, SapurV1A.5267s0010, SapurV1A.0260s0320, SapurV1A.1220s0030,
SapurV1A.0580s0080, SapurV1A.1334s0040, SapurV1A.0027s0720, SapurV1A.0693s0180, SapurV1A.0189s0330, SapurV1A.0009s0800, SapurV1A.0869s0050, SapurV1A.0405s0100, SapurV1A.0389s0060, SapurV1A.0443s0020, SapurV1A.0094s0170, SapurV1A.0470s0210, SapurV1A.0066s0370, SapurV1A.5119s0010, SapurV1A.0762s0190, SapurV1A.0656s0010, SapurV1A.0418s0250, SapurV1A.0012s0870, SapurV1A.0014s0930, SapurV1A.0038s0040, SapurV1A.2759s0010, SapurV1A.0060s0520, SapurV1A.0829s0170, SapurV1A.0630s0040, SapurV1A.3168s0010,
SapurV1A.1300s0060, SapurV1A.0094s0610, SapurV1A.0005s0530, SapurV1A.0508s0150, SapurV1A.0429s0010, SapurV1A.0352s0060, SapurV1A.0043s0390, SapurV1A.0063s0200, SapurV1A.1258s0090, SapurV1A.0333s0020, SapurV1A.0432s0040, SapurV1A.0011s0690, SapurV1A.0176s0480, SapurV1A.1670s0040, SapurV1A.0416s0020, SapurV1A.8814s0010, SapurV1A.0541s0070, SapurV1A.0695s0050, SapurV1A.0369s0440, SapurV1A.3126s0030, SapurV1A.2501s0010, SapurV1A.0095s0470, SapurV1A.1581s0010, SapurV1A.1638s0050, SapurV1A.2120s0020,
SapurV1A.1150s0090, SapurV1A.2393s0010, SapurV1A.0999s0030, SapurV1A.1236s0080, SapurV1A.0875s0020, SapurV1A.1276s0030, SapurV1A.0190s0220, SapurV1A.0284s0030, SapurV1A.2077s0030, SapurV1A.0865s0120, SapurV1A.0143s0260, SapurV1A.0234s0020, SapurV1A.0130s0050, SapurV1A.0049s0050, SapurV1A.3390s0020, SapurV1A.0005s0540, SapurV1A.0231s0270, SapurV1A.0337s0040, SapurV1A.0363s0010, SapurV1A.1144s0090, SapurV1A.0058s0720, SapurV1A.0133s0210, SapurV1A.1762s0060, SapurV1A.0059s0650, SapurV1A.2291s0020,
SapurV1A.0521s0080, SapurV1A.1555s0060, SapurV1A.0021s0340, SapurV1A.0053s0420, SapurV1A.1295s0030, SapurV1A.3249s0010, SapurV1A.0140s0440, SapurV1A.0381s0090, SapurV1A.0694s0080, SapurV1A.0073s0380, SapurV1A.0204s0010, SapurV1A.2745s0010, SapurV1A.0064s0200, SapurV1A.2631s0020, SapurV1A.0045s0350, SapurV1A.0963s0050, SapurV1A.0930s0050, SapurV1A.0190s0140, SapurV1A.0263s0010, SapurV1A.1156s0150, SapurV1A.0054s0370, SapurV1A.0100s0230, SapurV1A.2128s0030, SapurV1A.0249s0110, SapurV1A.0735s0120,
SapurV1A.0188s0310, SapurV1A.1104s0030, SapurV1A.2128s0010, SapurV1A.0501s0060, SapurV1A.0006s1120, SapurV1A.0006s0720, SapurV1A.0021s0410, SapurV1A.0158s0020, SapurV1A.0436s0040, SapurV1A.0757s0070, SapurV1A.0125s0520, SapurV1A.1245s0010, SapurV1A.0339s0050, SapurV1A.0699s0150, SapurV1A.1161s0030, SapurV1A.2785s0010, SapurV1A.0191s0100, SapurV1A.0392s0110, SapurV1A.0020s0040, SapurV1A.1462s0060, SapurV1A.1065s0010, SapurV1A.1119s0080, SapurV1A.0018s0290, SapurV1A.0533s0040, SapurV1A.0032s0550,
SapurV1A.0205s0270, SapurV1A.0449s0150, SapurV1A.0553s0100, SapurV1A.5364s0030, SapurV1A.0091s0120, SapurV1A.0052s0650, SapurV1A.0800s0050, SapurV1A.0139s0110, SapurV1A.0122s0550, SapurV1A.0511s0010, SapurV1A.0060s0560, SapurV1A.1041s0050, SapurV1A.0441s0010, SapurV1A.1533s0110, SapurV1A.1672s0030, SapurV1A.1144s0120, SapurV1A.0233s0320, SapurV1A.0715s0110, SapurV1A.1085s0080, SapurV1A.3480s0030, SapurV1A.0245s0070, SapurV1A.1186s0100, SapurV1A.0710s0060, SapurV1A.0195s0210, SapurV1A.0129s0190,
SapurV1A.0153s0040, SapurV1A.1416s0040, SapurV1A.0682s0090, SapurV1A.0003s0310, SapurV1A.0422s0140, SapurV1A.0142s0070, SapurV1A.2897s0020, SapurV1A.0176s0040, SapurV1A.0442s0110, SapurV1A.0709s0040, SapurV1A.0077s0310, SapurV1A.0094s0210, SapurV1A.1364s0010, SapurV1A.0456s0260, SapurV1A.0014s0310, SapurV1A.0167s0300, SapurV1A.0411s0250, SapurV1A.0636s0100, SapurV1A.0573s0050, SapurV1A.0311s0290, SapurV1A.0286s0150, SapurV1A.0660s0180, SapurV1A.0016s0020, SapurV1A.1130s0090, SapurV1A.0458s0150,
SapurV1A.1642s0030, SapurV1A.0219s0100, SapurV1A.0133s0040, SapurV1A.1266s0010, SapurV1A.1334s0080, SapurV1A.1461s0020, SapurV1A.1436s0090, SapurV1A.5283s0010, SapurV1A.1044s0080, SapurV1A.0046s0370, SapurV1A.0014s0710, SapurV1A.1755s0010, SapurV1A.0232s0090, SapurV1A.2577s0010, SapurV1A.0024s0190, SapurV1A.1301s0050, SapurV1A.0014s0250, SapurV1A.0090s0280, SapurV1A.0412s0230, SapurV1A.0948s0070, SapurV1A.5706s0010, SapurV1A.1754s0010, SapurV1A.0100s0110, SapurV1A.0198s0240, SapurV1A.0063s0300,
SapurV1A.0890s0090, SapurV1A.0637s0230, SapurV1A.0304s0230, SapurV1A.2953s0020, SapurV1A.4468s0010, SapurV1A.1289s0060, SapurV1A.1419s0060, SapurV1A.0097s0190, SapurV1A.0033s0390, SapurV1A.0214s0180, SapurV1A.0308s0280, SapurV1A.0289s0080, SapurV1A.0166s0120, SapurV1A.0843s0050, SapurV1A.0185s0110, SapurV1A.0118s0560, SapurV1A.0077s0600, SapurV1A.0090s0560, SapurV1A.0071s0280, SapurV1A.0098s0190, SapurV1A.0010s0820, SapurV1A.0524s0180, SapurV1A.5165s0010, SapurV1A.0119s0310, SapurV1A.0282s0300,
SapurV1A.1157s0020, SapurV1A.0270s0010, SapurV1A.0610s0090, SapurV1A.0616s0090, SapurV1A.0004s0930, SapurV1A.0685s0040, SapurV1A.0476s0200, SapurV1A.0834s0130, SapurV1A.0072s0240, SapurV1A.2764s0010, SapurV1A.0825s0170, SapurV1A.0601s0230, SapurV1A.0752s0110

Regulon: SapurV1A.0103s0310 targets
